Transport in Spiroplasma cantharicola CC 1
Subsystem of EMBL GEMs Spiroplasma cantharicola CC 1, a genome-scale metabolic model of Spiroplasma cantharicola CC 1. It holds 65 reactions and 24 genes.
The model file names no subsystems; reactions are grouped by the subsystem or pathway that their identifiers have in BiGG, VMH, KEGG or MetaCyc, so a group may be only a fragment of its pathway.

1. 2  hydroxymethyl phenol transport inout via proton symport
   H+ [extracellular space] + 2 Hydroxymethyl phenol [extracellular space] ⇌ H+ [cytosol] + 2 Hydroxymethyl phenol [cytosol]

2. L arabinitol transport via passive diffusion
   L Arabinitol [extracellular space] ⇌ L Arabinitol [cytosol]

3. 4 aminobenzoate extracellular to cytosol
   4-Aminobenzoate [extracellular space] ⇌ 4-Aminobenzoate [cytosol]

4. N-Acetyl-D-glucosamine transport via PEP:Pyr PTS
   Phosphoenolpyruvate [cytosol] + N-Acetyl-D-glucosamine [extracellular space] → N-Acetyl-D-glucosamine 6-phosphate [cytosol] + Pyruvate [cytosol]
   Genes: WP_053945890.1 or (WP_053945786.1 and WP_053945795.1 and WP_053945890.1)

5. L-alanine transport via ABC system
   ATP [cytosol] + H2O [cytosol] + L-Alanine [extracellular space] → ADP [cytosol] + L-Alanine [cytosol] + H+ [cytosol] + Phosphate [cytosol]

6. AMP transport inout via proton symport
   AMP [extracellular space] + H+ [extracellular space] ⇌ AMP [cytosol] + H+ [cytosol]

7. L-arabinose transport via proton symport
   L-Arabinose [extracellular space] + H+ [extracellular space] ⇌ L-Arabinose [cytosol] + H+ [cytosol]

8. Arbutin transport via PEPPyr PTS
   Phosphoenolpyruvate [cytosol] + Arbutin [extracellular space] → Arbutin 6-phosphate [cytosol] + Pyruvate [cytosol]
   Genes: WP_053945786.1 and WP_053945795.1 and WP_053946297.1

9. L aspartate reversible transport via proton symport
   L-Aspartate [extracellular space] + H+ [extracellular space] ⇌ L-Aspartate [cytosol] + H+ [cytosol]

10. Calcium efflux  via ABC system, EC 3.6.3, 3.6.3.8
   ATP [cytosol] + Calcium [cytosol] + H2O [cytosol] → ADP [cytosol] + H+ [cytosol] + Phosphate [cytosol] + Calcium [extracellular space]
   Genes: WP_053946225.1

11. Cellobiose transport via PEP:Pyr PTS
   Phosphoenolpyruvate [cytosol] + Cellobiose [extracellular space] → Pyruvate [periplasm] + 6pgg c [cytosol]
   Genes: WP_053945887.1 or (WP_053945886.1 and WP_083434214.1)

12. Chloride transport via proton antiport (2:1) (periplasm)
   H+ [cytosol] + 2 Chloride [extracellular space] ⇌ 2 Chloride [cytosol] + H+ [extracellular space]

13. COAt
   CoA [extracellular space] ⇌ CoA [cytosol]

14. Copper transport via ABC system, EC 3.6.3.4
   ATP [cytosol] + H2O [cytosol] + Cu2+ [extracellular space] → ADP [cytosol] + Cu2+ [cytosol] + H+ [cytosol] + Phosphate [cytosol]

15. L cystine transport via ABC system
   ATP [cytosol] + H2O [cytosol] + L-Cystathionine [extracellular space] → ADP [cytosol] + L-Cystathionine [cytosol] + H+ [cytosol] + Phosphate [cytosol]

16. D-serine transport via proton symport
   H+ [extracellular space] + D-Serine [extracellular space] ⇌ H+ [cytosol] + D-Serine [cytosol]

17. Iron (II) transport via ABC system
   ATP [cytosol] + H2O [cytosol] + Fe2+ [extracellular space] → ADP [cytosol] + Fe2+ [cytosol] + H+ [cytosol] + Phosphate [cytosol]
   Genes: WP_053946632.1

18. Ferric iron uptake, plasma membrane
   Fe3+ [extracellular space] → Fe3+ [cytosol]

19. Folate transport via proton simport
   H+ [extracellular space] + Folate [extracellular space] ⇌ H+ [cytosol] + Folate [cytosol]

20. D-fructose transport via PEP:Pyr PTS
   Phosphoenolpyruvate [cytosol] + D-Fructose [extracellular space] → D-Fructose 1-phosphate [cytosol] + Pyruvate [cytosol]
   Genes: WP_053946274.1 or WP_083434198.1 or (WP_053945786.1 and WP_053945795.1 and WP_053946274.1)

21. Fumarate reversible transport via symport
   Fumarate [extracellular space] + H+ [extracellular space] ⇌ Fumarate [cytosol] + H+ [cytosol]

22. D-glucosamine transport via PEP:Pyr PTS
   Phosphoenolpyruvate [cytosol] + D-Glucosamine [extracellular space] → D-Glucosamine 6-phosphate [cytosol] + Pyruvate [cytosol]
   Genes: WP_053945786.1 and WP_053945795.1 and WP_053945796.1

23. D-gluconate transport via proton symport, reversible
   D-Gluconate [extracellular space] + H+ [extracellular space] ⇌ D-Gluconate [cytosol] + H+ [cytosol]

24. D-glucose transport via PEP:Pyr PTS
   Phosphoenolpyruvate [cytosol] + D-Glucose [extracellular space] → D-Glucose 6-phosphate [cytosol] + Pyruvate [cytosol]
   Genes: WP_053945786.1 and WP_053945795.1 and WP_053945890.1

25. L-glutamine transport via ABC system, EC 3.6.3.21
   ATP [cytosol] + H2O [cytosol] + L-Glutamine [extracellular space] → ADP [cytosol] + L-Glutamine [cytosol] + H+ [cytosol] + Phosphate [cytosol]

26. Glycerol transport via uniport (facilitated diffusion)
   Glycerol [extracellular space] → Glycerol [cytosol]
   Genes: WP_053946387.1

27. GMP transport inout via proton symport
   GMP [extracellular space] + H+ [extracellular space] ⇌ GMP [cytosol] + H+ [cytosol]

28. Hexadecanoate transport via proton symport
   H+ [periplasm] + Hexadecanoate (n-C16:0) [periplasm] → H+ [cytosol] + Hexadecanoate (n-C16:0) [cytosol]

29. Heme transport via ABC system, EC 3.6.3.41
   ATP [cytosol] + H2O [cytosol] + Protoheme [extracellular space] → ADP [cytosol] + H+ [cytosol] + Protoheme [cytosol] + Phosphate [cytosol]

30. L histidine reversible transport via proton symport
   H+ [extracellular space] + L-Histidine [extracellular space] ⇌ H+ [cytosol] + L-Histidine [cytosol]

31. Ydroxyphenylacetate transport in via proton symporter
   H+ [extracellular space] + 4-Hydroxyphenylacetate [extracellular space] ⇌ H+ [cytosol] + 4-Hydroxyphenylacetate [cytosol]

32. Hydroquinone transport inout via proton symport
   H+ [extracellular space] + Hydroquinone [extracellular space] ⇌ H+ [cytosol] + Hydroquinone [cytosol]

33. L isoleucine reversible transport via proton symport
   H+ [extracellular space] + L-Isoleucine [extracellular space] ⇌ H+ [cytosol] + L-Isoleucine [cytosol]

34. Lactose transport via PEP:Pyr PTS
   Phosphoenolpyruvate [cytosol] + Lactose [extracellular space] → Pyruvate [cytosol] + Lactose-6-phosphate [cytosol]
   Genes: WP_083434214.1 and WP_083434215.1

35. L-leucine transport via ABC system
   ATP [cytosol] + H2O [cytosol] + L-Leucine [extracellular space] → ADP [cytosol] + H+ [cytosol] + L-Leucine [cytosol] + Phosphate [cytosol]

36. L LACt3
   L-Lactate [cytosol] + H+ [extracellular space] → H+ [cytosol] + L-Lactate [extracellular space]

37. MAN1P transport inout via proton symport
   H+ [extracellular space] + D-Mannose 1-phosphate [extracellular space] ⇌ H+ [cytosol] + D-Mannose 1-phosphate [cytosol]

38. MAN6P transport inout via proton symport
   H+ [extracellular space] + D-Mannose 6-phosphate [extracellular space] ⇌ H+ [cytosol] + D-Mannose 6-phosphate [cytosol]

39. D-mannose transport via PEP:Pyr PTS
   Phosphoenolpyruvate [cytosol] + D-Mannose [extracellular space] → D-Mannose 6-phosphate [cytosol] + Pyruvate [cytosol]
   Genes: WP_053946274.1 or (WP_053945786.1 and WP_053945795.1 and WP_053946274.1)

40. Magnesium transport in/out via permease (no H+)
   Magnesium [extracellular space] → Magnesium [cytosol]
   Genes: WP_053945771.1

41. Manganese transport in via proton symport
   H+ [extracellular space] + Mn2+ [extracellular space] → H+ [cytosol] + Mn2+ [cytosol]

42. Octadecanoate transport via proton symport
   H+ [periplasm] + Octadecanoate (n-C18:0) [periplasm] → H+ [cytosol] + Octadecanoate (n-C18:0) [cytosol]

43. Octadecenoate transport via proton symport
   H+ [periplasm] + Octadecenoate (n-C18:1) [periplasm] → H+ [cytosol] + Octadecenoate (n-C18:1) [cytosol]

44. Pdima translocase
   Phthiocerol dimycocerosate A (Mtb) [cytosol] → Phthiocerol dimycocerosate A (Mtb) [extracellular space]

45. L phenylalanine reversible transport via proton symport
   H+ [extracellular space] + L-Phenylalanine [extracellular space] ⇌ H+ [cytosol] + L-Phenylalanine [cytosol]

46. Phosphate transport via ABC system, EC 3.6.3.27
   ATP [cytosol] + H2O [cytosol] + Phosphate [extracellular space] → ADP [cytosol] + H+ [cytosol] + 2 Phosphate [cytosol]
   Genes: WP_083434228.1

47. Raffinose transport in via proton symport
   H+ [extracellular space] + Raffinose [extracellular space] → H+ [cytosol] + Raffinose [cytosol]

48. D ribose transport out via ABC system
   ATP [cytosol] + H2O [cytosol] + D-Ribose [cytosol] → ADP [cytosol] + H+ [cytosol] + Phosphate [cytosol] + D-Ribose [extracellular space]

49. Riboflavin transport in via proton symport
   H+ [extracellular space] + Riboflavin [extracellular space] → H+ [cytosol] + Riboflavin [cytosol]

50. Nicotinamide riboside transport into periplasm
   N Ribosylnicotinamide C11H15N2O5 [extracellular space] → N Ribosylnicotinamide C11H15N2O5 [periplasm]

51. Nicotinamide riboside transport
   N Ribosylnicotinamide C11H15N2O5 [periplasm] → N Ribosylnicotinamide C11H15N2O5 [cytosol]
   Genes: WP_053946278.1

52. Salicin transport via PEP:Pyr PTS
   Phosphoenolpyruvate [cytosol] + Salicin [extracellular space] → Pyruvate [cytosol] + Salicin 6-phosphate [cytosol]
   Genes: WP_053945786.1 and WP_053945795.1 and WP_053946297.1

53. L serine reversible transport via proton symport
   H+ [extracellular space] + L-Serine [extracellular space] ⇌ H+ [cytosol] + L-Serine [cytosol]

54. Sulfate transport in via proton symport
   H+ [extracellular space] + Sulfate [extracellular space] → H+ [cytosol] + Sulfate [cytosol]

55. Sucrose transport via PEP:Pyr PTS
   Phosphoenolpyruvate [cytosol] + Sucrose [extracellular space] → Pyruvate [cytosol] + Sucrose 6-phosphate [cytosol]
   Genes: WP_053946246.1 or (WP_053945786.1 and WP_053945795.1 and WP_053946106.1) or (WP_053945786.1 and WP_053945795.1 and WP_053946246.1)

56. Thymine transport inout via proton symport
   H+ [extracellular space] + Thymine [extracellular space] ⇌ H+ [cytosol] + Thymine [cytosol]

57. Trehalose transport via PEP:Pyr PTS, EC 2.7.1.69
   Phosphoenolpyruvate [cytosol] + Trehalose [extracellular space] → Pyruvate [cytosol] + Alpha,alpha'-Trehalose 6-phosphate [cytosol]
   Genes: WP_083434222.1 or (WP_053945786.1 and WP_053945795.1 and WP_053946246.1)

58. L tryptophan reversible transport via proton symport
   H+ [extracellular space] + L-Tryptophan [extracellular space] ⇌ H+ [cytosol] + L-Tryptophan [cytosol]

59. Tetradecanoate transport via proton symport
   H+ [periplasm] + Tetradecanoate (n-C14:0) [periplasm] → H+ [cytosol] + Tetradecanoate (n-C14:0) [cytosol]

60. L tyrosine reversible transport via proton symport
   H+ [extracellular space] + L-Tyrosine [extracellular space] ⇌ H+ [cytosol] + L-Tyrosine [cytosol]

61. Uracil transport in via proton symport
   H+ [extracellular space] + Uracil [extracellular space] → H+ [cytosol] + Uracil [cytosol]
   Genes: WP_053945816.1

62. L valine reversible transport via proton symport
   H+ [extracellular space] + L-Valine [extracellular space] ⇌ H+ [cytosol] + L-Valine [cytosol]

63. Zinc transport via ABC system, EC 3.6.3.5
   ATP [cytosol] + H2O [cytosol] + Zinc [extracellular space] → ADP [cytosol] + H+ [cytosol] + Phosphate [cytosol] + Zinc [cytosol]

64. Cobalt transport via ABC system
   ATP [cytosol] + H2O [cytosol] + Co2+ [extracellular space] → ADP [cytosol] + Co2+ [cytosol] + H+ [cytosol] + Phosphate [cytosol]
   Genes: WP_053946564.1 and WP_083434231.1 and WP_083434242.1

65. Cobalt (Co+2) transport via diffusion (extracellular to cytoplasm)
   Co2+ [cytosol] ⇌ Co2+ [extracellular space]